FAD biosynthesis in Enterovibrio norvegicus FF-454

Class: Cofactor biosynthesis. Proteins placed by automatic annotation (unreviewed entries).

Sub-pathway: FAD from FMN
Step 1 of 1: FAD synthase (EC 2.7.7.2); riboflavin kinase (EC 2.7.1.26). Genes: A1OK_05315 (A0A1E5BWG7)
  FMN + ATP + H(+) = FAD + diphosphate [RHEA:17237]
  riboflavin + ATP = FMN + ADP + H(+) [RHEA:14357]
